Cofactor and Prosthetic Group Biosynthesis in Roseivirga echinicomitans KMM 6058
Subsystem of EMBL GEMs Roseivirga echinicomitans KMM 6058, a genome-scale metabolic model of Roseivirga echinicomitans KMM 6058. It holds 108 reactions and 94 genes.
The model file names no subsystems; reactions are grouped by the subsystem or pathway that their identifiers have in BiGG, VMH, KEGG or MetaCyc, so a group may be only a fragment of its pathway.

1. 4-amino-4-deoxychorismate synthase, EC 2.6.1.85
   Chorismate + L-Glutamine => 4-amino-4-deoxychorismate + L-Glutamate  (cytosol)
   Genes: (WP_068411321.1 and WP_068416696.1) or (WP_068416696.1 and WP_068418304.1)

2. 4-aminobenzoate synthase, EC 4.1.3.38
   4-amino-4-deoxychorismate => 4-Aminobenzoate + H+ + Pyruvate  (cytosol)
   Genes: WP_068412273.1 or WP_068415180.1

3. Dihydropteroate synthase, EC 2.5.1.15
   4-Aminobenzoate + 6-hydroxymethyl-dihydropterin pyrophosphate => Dihydropteroate + Diphosphate  (cytosol)

4. Dihydrofolate synthase, EC 6.3.2.17
   ATP + Dihydropteroate + L-Glutamate => ADP + 7,8-Dihydrofolate + H+ + Phosphate  (cytosol)
   Genes: WP_068417546.1

5. Dihydrofolate reductase, EC 1.5.1.3
   7,8-Dihydrofolate + H+ + NADPH <=> NADP+ + 5,6,7,8-Tetrahydrofolate  (cytosol)
   Genes: WP_068415807.1 or WP_068418181.1

6. 1-deoxy-D-xylulose 5-phosphate synthase, EC 2.2.1.7
   Glyceraldehyde 3-phosphate + H+ + Pyruvate => CO2 + 1-deoxy-D-xylulose 5-phosphate  (cytosol)
   Genes: WP_068416204.1

7. 1-deoxy-D-xylulose reductoisomerase, EC 1.1.1.267
   1-deoxy-D-xylulose 5-phosphate + H+ + NADPH => 2-C-methyl-D-erythritol 4-phosphate + NADP+  (cytosol)
   Genes: WP_068410123.1

8. 2-C-methyl-D-erythritol 4-phosphate cytidylyltransferase, EC 2.7.7.60
   2-C-methyl-D-erythritol 4-phosphate + CTP + H+ => 4-(cytidine 5'-diphospho)-2-C-methyl-D-erythritol + Diphosphate  (cytosol)
   Genes: WP_068416277.1

9. 4-(cytidine 5'-diphospho)-2-C-methyl-D-erythritol kinase, EC 2.7.1.148
   4-(cytidine 5'-diphospho)-2-C-methyl-D-erythritol + ATP => 2-phospho-4-(cytidine 5'-diphospho)-2-C-methyl-D-erythritol + ADP + H+  (cytosol)
   Genes: WP_068411809.1

10. 2-C-methyl-D-erythritol 2,4-cyclodiphosphate synthase, EC 4.6.1.12
   2-phospho-4-(cytidine 5'-diphospho)-2-C-methyl-D-erythritol => 2-C-methyl-D-erythritol 2,4-cyclodiphosphate + CMP  (cytosol)
   Genes: WP_068414950.1

11. Pyridoxine 5'-phosphate synthase
   1-deoxy-D-xylulose 5-phosphate + NAD+ + O-Phospho-4-hydroxy-L-threonine => CO2 + H+ + 2 H2O + NADH + Pyridoxine 5'-phosphate + Phosphate  (cytosol)
   Genes: WP_068414625.1 or (WP_068411328.1 and WP_068414625.1)

12. Pyridoxine 5'-phosphate oxidase, EC 1.4.3.5
   O2 + Pyridoxine 5'-phosphate => Hydrogen peroxide + Pyridoxal 5'-phosphate  (cytosol)
   Genes: WP_068413394.1 or WP_068413901.1

13. D-alanine transaminase
   D-Alanine + Pyridoxal 5'-phosphate => Pyridoxamine 5'-phosphate + Pyruvate  (cytosol)
   Genes: WP_068410173.1

14. Hypothetical enyme, EC 3.1.3.74
   H2O + Pyridoxamine 5'-phosphate => Phosphate + Pyridoxamine  (cytosol)
   Genes: WP_068410097.1

15. Pyridoxamine kinase, EC 2.7.1.35
   ATP + Pyridoxamine => ADP + H+ + Pyridoxamine 5'-phosphate  (cytosol)

16. Pyridoxamine 5'-phosphate oxidase, EC 1.4.3.5
   H2O + O2 + Pyridoxamine 5'-phosphate => Hydrogen peroxide + Ammonium + Pyridoxal 5'-phosphate  (cytosol)
   Genes: WP_068413394.1 or WP_068413901.1

17. Alanine transaminase
   L-Alanine + Pyridoxal 5'-phosphate => Pyridoxamine 5'-phosphate + Pyruvate  (cytosol)
   Genes: WP_068410173.1

18. Pyridoxal 5-phosphate phosphatase, EC 3.1.3.74
   H2O + Pyridoxal 5'-phosphate => Phosphate + Pyridoxal  (cytosol)
   Genes: WP_068410097.1

19. Pyridoxal kinase, EC 2.7.1.35
   ATP + Pyridoxal => ADP + H+ + Pyridoxal 5'-phosphate  (cytosol)

20. Pyridoxine 5-phosphate phosphatase, EC 3.1.3.74
   H2O + Pyridoxine 5'-phosphate => Phosphate + Pyridoxine  (cytosol)
   Genes: WP_068410097.1

21. Glutamyl-tRNA synthetase, EC 6.1.1.24
   ATP + L-Glutamate + TRNA (Glu) => AMP + L-Glutamyl-tRNA(Glu) + Diphosphate  (cytosol)
   Genes: WP_068416399.1

22. Glutamyl-tRNA reductase, EC 1.2.1.70
   L-Glutamyl-tRNA(Glu) + H+ + NADPH => L-Glutamate 1-semialdehyde + NADP+ + TRNA (Glu)  (cytosol)
   Genes: WP_068413906.1

23. Glutamate-1-semialdehyde aminotransferase, EC 5.4.3.8
   L-Glutamate 1-semialdehyde <=> 5-Amino-4-oxopentanoate  (cytosol)
   Genes: WP_068414228.1

24. Porphobilinogen synthase, EC 4.2.1.24
   2 5-Amino-4-oxopentanoate => H+ + 2 H2O + Porphobilinogen  (cytosol)
   Genes: WP_068415050.1

25. Hydroxymethylbilane synthase, EC 4.3.1.8
   H2O + 4 Porphobilinogen => Hydroxymethylbilane + 4 Ammonium  (cytosol)
   Genes: WP_068412561.1

26. Uroporphyrinogen-III synthase, EC 4.2.1.75
   Hydroxymethylbilane => H2O + Uroporphyrinogen III  (cytosol)
   Genes: WP_068411219.1

27. Uroporphyrinogen decarboxylase (uroporphyrinogen III), EC 4.1.1.37
   4 H+ + Uroporphyrinogen III => 4 CO2 + Coproporphyrinogen III  (cytosol)
   Genes: WP_068412508.1

28. Coproporphyrinogen oxidase (O2 required), EC 1.3.3.3
   Coproporphyrinogen III + 2 H+ + O2 => 2 CO2 + 2 H2O + Protoporphyrinogen IX  (cytosol)
   Genes: WP_068411210.1 or WP_068413836.1

29. Protoporphyrinogen oxidase (aerobic), EC 1.3.3.4
   1.5 O2 + Protoporphyrinogen IX => 3 H2O + Protoporphyrin  (cytosol)
   Genes: WP_068409887.1 or WP_068409936.1

30. Ferrochelatase, EC 4.99.1.1
   Fe2+ + Protoporphyrin => 2 H+ + Protoheme  (cytosol)
   Genes: WP_068410787.1

31. Oxygen Independent coproporphyrinogen-III oxidase, EC 1.3.99.22
   2 S-Adenosyl-L-methionine + Coproporphyrinogen III => 2 CO2 + 2 5'-Deoxyadenosine + 2 L-Methionine + Protoporphyrinogen IX  (cytosol)
   Genes: WP_068415754.1

32. 5'-deoxyadenosine nuclosidase
   5'-Deoxyadenosine + H2O => 5'-deoxyribose + Adenine  (cytosol)

33. O-Phospho-4-hydroxy-L-threonine:2-oxoglutarate aminotransferase, EC 2.6.1.52
   L-Glutamate + 2-Oxo-3-hydroxy-4-phosphobutanoate <=> 2-Oxoglutarate + O-Phospho-4-hydroxy-L-threonine  (cytosol)
   Genes: WP_068416866.1

34. 2-oxoglutarate decarboxylase, EC 4.1.1.71
   2-Oxoglutarate + H+ + Thiamine diphosphate => CO2 + Succinate semialdehyde-thiamin diphosphate anion  (cytosol)

35. 2-succinyl-6-hydroxy-2,4-cyclohexadiene 1-carboxylate synthase
   Isochorismate + Succinate semialdehyde-thiamin diphosphate anion => 2-Succinyl-6-hydroxy-2,4-cyclohexadiene-1-carboxylate + Pyruvate + Thiamine diphosphate  (cytosol)
   Genes: WP_068417726.1

36. O-succinylbenzoate-CoA synthase, EC 4.2.1.113
   2-Succinyl-6-hydroxy-2,4-cyclohexadiene-1-carboxylate => H2O + O-Succinylbenzoate  (cytosol)
   Genes: WP_068417071.1

37. O-succinylbenzoate-CoA ligase, EC 6.2.1.26
   ATP + CoA + O-Succinylbenzoate => AMP + Diphosphate + O-Succinylbenzoyl-CoA  (cytosol)
   Genes: WP_068417732.1

38. Naphthoate synthase, EC 4.1.3.36
   O-Succinylbenzoyl-CoA => CoA + 1,4-Dihydroxy-2-naphthoate  (cytosol)
   Genes: WP_068411720.1

39. 1,4-dihydroxy-2-naphthoate octaprenyltransferase
   1,4-Dihydroxy-2-naphthoate + All-trans-Octaprenyl diphosphate => 2-Demethylmenaquinone 8 + CO2 + H+ + Diphosphate  (cytosol)
   Genes: WP_068415766.1

40. S-adenosylmethione:2-demethylmenaquinone methyltransferase
   2-Demethylmenaquinone 8 + S-Adenosyl-L-methionine => S-Adenosyl-L-homocysteine + H+ + Menaquinone 8  (cytosol)
   Genes: WP_084362938.1

41. 1,4-dihydroxy-2-naphthoate octaprenyltransferase, EC 2.5.1.74
   1,4-Dihydroxy-2-naphthoate + H+ + All-trans-Octaprenyl diphosphate => 2-Demethylmenaquinol 8 + CO2 + Diphosphate  (cytosol)
   Genes: WP_068415766.1

42. S-adenosylmethione:2-demthylmenaquinole methyltransferase (menaquinone 8), EC 2.1.1.163
   2-Demethylmenaquinol 8 + S-Adenosyl-L-methionine => S-Adenosyl-L-homocysteine + H+ + Menaquinol 8  (cytosol)
   Genes: WP_068417450.1 or WP_084362938.1

43. Aspartate 1-decarboxylase, EC 4.1.1.15
   L-Aspartate + H+ => Beta-Alanine + CO2  (cytosol)
   Genes: WP_068414051.1 or WP_068416415.1 or WP_068416956.1

44. Pantothenate synthase, EC 6.3.2.1
   Beta-Alanine + ATP + (R)-Pantoate => AMP + H+ + (R)-Pantothenate + Diphosphate  (cytosol)
   Genes: WP_068416413.1

45. Pantothenate kinase, EC 2.7.1.33
   ATP + (R)-Pantothenate => D-4'-Phosphopantothenate + ADP + H+  (cytosol)
   Genes: WP_068410723.1 or WP_068419037.1

46. Phosphopantothenate-cysteine ligase, EC 6.3.2.5
   D-4'-Phosphopantothenate + CTP + L-Cysteine => N-((R)-4-Phosphopantothenoyl)-L-cysteine + CMP + H+ + Diphosphate  (cytosol)
   Genes: WP_068417993.1

47. Phosphopantothenoylcysteine decarboxylase, EC 4.1.1.36
   N-((R)-4-Phosphopantothenoyl)-L-cysteine + H+ => CO2 + Pantetheine 4'-phosphate  (cytosol)
   Genes: WP_068417993.1

48. Pantetheine-phosphate adenylyltransferase, EC 2.7.7.3
   ATP + H+ + Pantetheine 4'-phosphate => Dephospho-CoA + Diphosphate  (cytosol)
   Genes: WP_068414893.1

49. Dephospho-CoA kinase, EC 2.7.1.24
   ATP + Dephospho-CoA => ADP + CoA + H+  (cytosol)
   Genes: WP_068416100.1

50. L-aspartate oxidase, EC 1.4.3.16
   L-Aspartate + O2 => H+ + Hydrogen peroxide + Iminoaspartate  (cytosol)

51. Quinolinate synthase, EC 2.5.1.72
   Dihydroxyacetone phosphate + Iminoaspartate => 2 H2O + Phosphate + Quinolinate  (cytosol)

52. Nicotinate-nucleotide diphosphorylase (carboxylating), EC 2.4.2.19
   2 H+ + 5-Phospho-alpha-D-ribose 1-diphosphate + Quinolinate => CO2 + Nicotinate D-ribonucleotide + Diphosphate  (cytosol)
   Genes: WP_068410438.1

53. Biotin synthase (ala-L producing)
   L-Cysteine + Dethiobiotin => L-Alanine + Biotin + 2 H+  (cytosol)
   Genes: WP_068414285.1

54. Biotin synthase, EC 2.8.1.6
   Dethiobiotin + 2 Sulfur <=> Biotin + Hydrogen sulfide  (cytosol)

55. Biotin synthase, EC 2.8.1.6
   S-Adenosyl-L-methionine + Dethiobiotin + Sulfur => Biotin + 5'-Deoxyadenosine + H+ + L-Methionine  (cytosol)
   Genes: WP_068414285.1

56. 3,4-Dihydroxy-2-butanone-4-phosphate synthase, EC 4.1.99.12
   D-Ribulose 5-phosphate => 3,4-dihydroxy-2-butanone 4-phosphate + Formate + H+  (cytosol)
   Genes: WP_084362790.1

57. Riboflavin synthase, EC 2.5.1.78
   4-(1-D-Ribitylamino)-5-aminouracil + 3,4-dihydroxy-2-butanone 4-phosphate => 6,7-Dimethyl-8-(1-D-ribityl)lumazine + 2 H2O + Phosphate  (cytosol)

58. Riboflavin synthase, EC 2.5.1.9
   2 6,7-Dimethyl-8-(1-D-ribityl)lumazine => 4-(1-D-Ribitylamino)-5-aminouracil + Riboflavin  (cytosol)
   Genes: WP_068411006.1

59. Riboflavin kinase, EC 2.7.1.26
   ATP + Riboflavin => ADP + FMN + H+  (cytosol)
   Genes: WP_068418259.1

60. FMN adenylyltransferase, EC 2.7.7.2
   ATP + FMN + H+ => FAD + Diphosphate  (cytosol)
   Genes: WP_068418259.1

61. 1-hydroxy-2-methyl-2-(E)-butenyl 4-diphosphate reductase (dmpp), EC 1.17.1.2
   H+ + 1-hydroxy-2-methyl-2-(E)-butenyl 4-diphosphate + NADH => Dimethylallyl diphosphate + H2O + NAD+  (cytosol)
   Genes: WP_068410271.1 or WP_068411898.1 or WP_084362869.1

62. Dimethylallyltranstransferase, EC 2.5.1.1
   Dimethylallyl diphosphate + Isopentenyl diphosphate => Geranyl diphosphate + Diphosphate  (cytosol)
   Genes: WP_068412338.1 or WP_068419145.1

63. Geranyltranstransferase, EC 2.5.1.10
   Geranyl diphosphate + Isopentenyl diphosphate => Farnesyl diphosphate + Diphosphate  (cytosol)
   Genes: WP_068412338.1 or WP_068419145.1

64. Octaprenyl pyrophosphate synthase, EC 2.5.1.90
   Farnesyl diphosphate + 5 Isopentenyl diphosphate => All-trans-Octaprenyl diphosphate + 5 Diphosphate  (cytosol)
   Genes: WP_068419145.1

65. Undecaprenyl diphosphate synthase, EC 2.5.1, 2.5.1.31, 2.5.1.
   Farnesyl diphosphate + 8 Isopentenyl diphosphate => 8 Diphosphate + Undecaprenyl diphosphate  (cytosol)
   Genes: WP_068411314.1

66. Erythrose 4-phosphate dehydrogenase, EC 1.2.1.72
   D-Erythrose 4-phosphate + H2O + NAD+ <=> 4-Phospho-D-erythronate + 2 H+ + NADH  (cytosol)
   Genes: WP_068411980.1

67. Erythronate 4-phosphate (4per) dehydrogenase, EC 1.1.1.290
   4-Phospho-D-erythronate + NAD+ <=> H+ + NADH + 2-Oxo-3-hydroxy-4-phosphobutanoate  (cytosol)
   Genes: WP_068415221.1

68. GDP diphosphokinase, EC 2.7.6.5
   ATP + GDP => AMP + H+ + Guanosine 3',5'-bis(diphosphate)  (cytosol)
   Genes: WP_068415466.1

69. Guanosine-3',5'-bis(diphosphate) 3'-diphosphatase, EC 3.1.7.2
   H2O + Guanosine 3',5'-bis(diphosphate) => GDP + Diphosphate  (cytosol)
   Genes: WP_068410802.1

70. Glutathione oxidoreductase, EC 1.8.1.7
   Oxidized glutathione + H+ + NADPH <=> 2 Reduced glutathione + NADP+  (cytosol)

71. Glutathione hydralase (periplasmic), EC 3.4.19, 3.4.19.13
   Reduced glutathione + H2O => Cys-Gly + L-Glutamate  (periplasm)
   Genes: WP_068416608.1

72. GTP cyclohydrolase I, EC 3.5.4.16
   GTP + H2O => 2-Amino-4-hydroxy-6-(erythro-1,2,3-trihydroxypropyl)dihydropteridine triphosphate + Formate + H+  (cytosol)
   Genes: WP_068414737.1

73. Dihydroneopterin triphosphate pyrophosphatase, EC 3.6.1.67
   2-Amino-4-hydroxy-6-(erythro-1,2,3-trihydroxypropyl)dihydropteridine triphosphate + H2O => Dihydroneopterin monophosphate + H+ + Diphosphate  (cytosol)
   Genes: WP_068413676.1 or WP_068415385.1 or WP_068415760.1 or WP_084362708.1

74. Dihydroneopterin monophosphate dephosphorylase, EC 3.6.1.-
   Dihydroneopterin monophosphate + H2O => Dihydroneopterin + Phosphate  (cytosol)
   Genes: WP_068415760.1 or WP_084362708.1

75. Dihydroneopterin aldolase reversible, EC 4.1.2.25
   Dihydroneopterin <=> 6-hydroxymethyl dihydropterin + Glycolaldehyde  (cytosol)
   Genes: WP_068413860.1

76. 6-hydroxymethyl-dihydropterin pyrophosphokinase, EC 2.7.6.3
   6-hydroxymethyl dihydropterin + ATP => 6-hydroxymethyl-dihydropterin pyrophosphate + AMP + H+  (cytosol)
   Genes: WP_068414286.1

77. GTP cyclohydrolase II (25drapp), EC 3.5.4.25
   GTP + 3 H2O => 2,5-Diamino-6-(ribosylamino)-4-(3H)-pyrimidinone 5'-phosphate + Formate + 2 H+ + Diphosphate  (cytosol)
   Genes: WP_084362790.1

78. Diaminohydroxyphosphoribosylaminopryrimidine deaminase (25drapp), EC 3.5.4.26
   2,5-Diamino-6-(ribosylamino)-4-(3H)-pyrimidinone 5'-phosphate + H+ + H2O => 5-Amino-6-(5'-phosphoribosylamino)uracil + Ammonium  (cytosol)
   Genes: WP_084362700.1

79. 5-amino-6-(5-phosphoribosylamino)uracil reductase, EC 1.1.1.193
   5-Amino-6-(5'-phosphoribosylamino)uracil + H+ + NADPH => 5-Amino-6-(5'-phosphoribitylamino)uracil + NADP+  (cytosol)
   Genes: WP_084362700.1

80. Pyrimidine phosphatase, EC 3.1.3.-
   5-Amino-6-(5'-phosphoribitylamino)uracil + H2O => 4-(1-D-Ribitylamino)-5-aminouracil + Phosphate  (cytosol)

81. GTP diphosphokinase, EC 2.7.6.5
   ATP + GTP => AMP + Guanosine 3'-diphosphate 5'-triphosphate + H+  (cytosol)
   Genes: WP_068415466.1

82. Guanosine 3'-diphosphate 5'-triphosphate 3'-diphosphatase, EC 3.1.7.2
   Guanosine 3'-diphosphate 5'-triphosphate + H2O => GTP + Diphosphate  (cytosol)
   Genes: WP_068410802.1

83. Isochorismate synthase, EC 5.4.4.2
   Chorismate <=> Isochorismate  (cytosol)
   Genes: WP_084362892.1

84. 1-hydroxy-2-methyl-2-(E)-butenyl 4-diphosphate reductase (ipdp), EC 1.17.1.2
   H+ + 1-hydroxy-2-methyl-2-(E)-butenyl 4-diphosphate + NADH => H2O + Isopentenyl diphosphate + NAD+  (cytosol)
   Genes: WP_068410271.1 or WP_068411898.1 or WP_084362869.1

85. Lipoyl(octanoyl) transferase
   H+ + Octanoyl-ACP (n-C8:0ACP) => Acyl carrier protein + Octanoate (protein bound)  (cytosol)
   Genes: WP_068409946.1

86. Lipoate synthase
   [4Fe-4S] iron-sulfur cluster + 2 S-Adenosyl-L-methionine + H+ + NAD+ + Octanoate (protein bound) => [2Fe-2S] iron-sulfur cluster + 2 5'-Deoxyadenosine + 2 Fe2+ + Lipoate (protein bound) + 2 L-Methionine + NADH  (cytosol)
   Genes: WP_053223562.1

87. Biotin synthase
   [2Fe-2S] iron-sulfur cluster + S-Adenosyl-L-methionine + Dethiobiotin => [2Fe-1S] desulfurated iron-sulfur cluster + Biotin + 5'-Deoxyadenosine + H+ + L-Methionine  (cytosol)
   Genes: WP_068414285.1

88. ISC [2Fe-2S] regeneration
   [2Fe-1S] desulfurated iron-sulfur cluster + IscS with bound sulfur + IscU scaffold protein => 4 H+ + IscS sulfur acceptor protein + IscU with bound [2Fe-2S] cluster  (cytosol)
   Genes: WP_068410793.1 and WP_068416732.1

89. ISC Cysteine desulfuration
   L-Cysteine + IscS sulfur acceptor protein => L-Alanine + IscS with bound sulfur  (cytosol)
   Genes: WP_068410793.1

90. ISC [2Fe-2S] Synthesis II
   FADH2 + 2 Fe2+ + 2 IscS with bound sulfur + IscU with bound [2Fe-2S] cluster => FAD + 6 H+ + 2 IscS sulfur acceptor protein + IscU with two bound [2Fe-2S] clusters  (cytosol)
   Genes: WP_068410793.1 and WP_068416732.1

91. ISC [4Fe-4S] Reduction
   FADH2 + 2 H+ + IscU with two bound [2Fe-2S] clusters => FAD + IscU with bound [4Fe-4S] cluster  (cytosol)
   Genes: WP_068416732.1 or (WP_068410793.1 and WP_068416732.1)

92. ISC [4Fe-4S] Transfer
   4 H+ + IscU with bound [4Fe-4S] cluster => [4Fe-4S] iron-sulfur cluster + IscU scaffold protein  (cytosol)
   Genes: (WP_068410793.1 and WP_068416732.1) or (WP_068414010.1 and WP_068416732.1)

93. Iron-sulfur cluster damage (peroxide, spontaneous)
   2 [4Fe-4S] iron-sulfur cluster + 2 H+ + Hydrogen peroxide => 2 [3Fe-4S] damaged iron-sulfur cluster + 2 Fe3+ + 2 H2O  (cytosol)
   Genes: none (spontaneous)

94. Iron-sulfur cluster repair
   [3Fe-4S] damaged iron-sulfur cluster + Fe2+ => [4Fe-4S] iron-sulfur cluster  (cytosol)
   Genes: WP_068419025.1

95. ISC [2Fe-2S] Transfer
   4 H+ + IscU with bound [2Fe-2S] cluster => [2Fe-2S] iron-sulfur cluster + IscU scaffold protein  (cytosol)
   Genes: (WP_068410793.1 and WP_068416732.1) or (WP_068414010.1 and WP_068416732.1)

96. SUF [2Fe-2S] regeneration
   [2Fe-1S] desulfurated iron-sulfur cluster + ATP + H2O + SufBCD scaffold complex + SufSE with bound sulfur => ADP + 5 H+ + Phosphate + SufBCD with bound [2Fe-2S] cluster + SufSE sulfur acceptor complex  (cytosol)
   Genes: WP_068415334.1 and WP_068415336.1 and WP_068415337.1 and WP_068415339.1 and WP_068415342.1

97. SUF [2Fe-2S] Transfer
   4 H+ + SufBCD with bound [2Fe-2S] cluster => [2Fe-2S] iron-sulfur cluster + SufBCD scaffold complex  (cytosol)

98. SUF Cysteine desulfuration
   L-Cysteine + SufSE sulfur acceptor complex => L-Alanine + SufSE with bound sulfur  (cytosol)
   Genes: (WP_068415339.1 and WP_068415342.1) or (WP_068415342.1 and WP_068418438.1)

99. 3-methyl-2-oxobutanoate hydroxymethyltransferase, EC 2.1.2.11
   3-Methyl-2-oxobutanoate + H2O + 5,10-Methylenetetrahydrofolate => 2-Dehydropantoate + 5,6,7,8-Tetrahydrofolate  (cytosol)
   Genes: WP_068409989.1

100. 2-dehydropantoate 2-reductase, EC 1.1.1.169
   2-Dehydropantoate + H+ + NADPH => NADP+ + (R)-Pantoate  (cytosol)

101. NAD diphosphatase, EC 3.6.1.9
   H2O + NAD+ => AMP + 2 H+ + NMN  (cytosol)
   Genes: WP_068417032.1

102. Nicotinamide-nucleotide adenylyltransferase, EC 2.7.7.18
   ATP + H+ + NMN => NAD+ + Diphosphate  (cytosol)
   Genes: WP_068409903.1 or WP_068418902.1

103. NAD kinase, EC 2.7.1.23
   ATP + NAD+ => ADP + H+ + NADP+  (cytosol)
   Genes: WP_068411317.1

104. NAD synthase (nh3), EC 6.3.1.5
   ATP + Deamino-NAD+ + Ammonium => AMP + H+ + NAD+ + Diphosphate  (cytosol)
   Genes: WP_068411542.1

105. Nicotinamidase, EC 3.5.1.19
   H2O + Nicotinamide => Nicotinate + Ammonium  (cytosol)
   Genes: WP_068416676.1

106. Ribosylnicotinamide kinase, EC 2.7.1.22
   ATP + N Ribosylnicotinamide C11H15N2O5 => ADP + H+ + NMN  (cytosol)
   Genes: WP_068409903.1

107. Thiamine kinase, EC 2.7.1.89
   ATP + Thiamin => ADP + H+ + Thiamin monophosphate  (cytosol)

108. Thiamine-phosphate kinase, EC 2.7.4.16
   ATP + Thiamin monophosphate => ADP + Thiamine diphosphate  (cytosol)
   Genes: WP_068414106.1

Genes: WP_068412273.1, WP_068415180.1, WP_068411321.1, WP_068416696.1, WP_068418304.1, WP_068410173.1, WP_068417450.1, WP_084362938.1, WP_084362700.1, WP_068414051.1, WP_068416415.1, WP_068416956.1, WP_068414285.1, WP_068411809.1, WP_068411210.1, WP_068413836.1, WP_068415754.1, WP_084362790.1, WP_068415807.1, WP_068418181.1, WP_068417546.1, WP_068415766.1, WP_068413860.1, WP_068412338.1, WP_068419145.1, WP_068410271.1, WP_068411898.1, WP_084362869.1, WP_068415760.1, WP_084362708.1, WP_068413676.1, WP_068415385.1, WP_068416100.1, WP_068410123.1, WP_068416204.1, WP_068411980.1, WP_068410787.1, WP_068419025.1, WP_068418259.1, WP_068414228.1, WP_068415466.1, WP_068410802.1, WP_068413906.1, WP_068416399.1, WP_068416608.1, WP_068414737.1, WP_068412561.1, WP_068414286.1, WP_068410097.1, WP_068410793.1, WP_068416732.1, WP_068414010.1, WP_084362892.1, WP_068409946.1, WP_053223562.1, WP_068414950.1, WP_068416277.1, WP_068409989.1, WP_068417032.1, WP_068411317.1, WP_068411542.1, WP_068409903.1, WP_068418902.1, WP_068416676.1, WP_068410438.1, WP_068411720.1, WP_068416866.1, WP_068416413.1, WP_068413394.1, WP_068413901.1, WP_068414625.1, WP_068411328.1, WP_068415221.1, WP_068410723.1, WP_068419037.1, WP_068415050.1, WP_068417993.1, WP_068409887.1, WP_068409936.1, WP_068414893.1, WP_068411006.1, WP_068415334.1, WP_068415336.1, WP_068415337.1, WP_068415339.1, WP_068415342.1, WP_068418438.1, WP_068417726.1, WP_068417732.1, WP_068417071.1, WP_068414106.1, WP_068411314.1, WP_068411219.1, WP_068412508.1